Organism: Chenopodium quinoa
Source: MapMan bin assignment (PLAZA 5.0)

Genes assigned to this bin (2):
- AUR62018539
- LOC110714918 (pentatricopeptide repeat-containing protein At4g14050, mitochondrial-like)

MapMan bin: RNA processing > organelle machinery > RNA modification > C-to-U RNA editing > PPR-type RNA editing factor activities > RNA editing factor (MEF35)
Identifier: 16.11.3.3.4.25
Parent bin: RNA processing > organelle machinery > RNA modification > C-to-U RNA editing > PPR-type RNA editing factor activities
